Organism: Thalassovita gelatinovora. Proteins placed by automatic annotation (unreviewed entries).

Member: 3-hydroxyacyl-CoA dehydrogenase (EC 1.1.1.35). Genes: fadB_2 (TG4357_01860, A0A0N7LV65), fadJ_3 (TG4357_03085, A0A0N7LVY2), fadJ_1 (TG4357_00998, A0A0P1F7V1), fadJ_2 (TG4357_02773, A0A0P1FGH2)
  a (3S)-3-hydroxyacyl-CoA + NAD(+) = a 3-oxoacyl-CoA + NADH + H(+) [RHEA:22432]
Other members. Genes: echA8_2 (TG4357_00906, A0A0P1F760), echA6_2 (TG4357_02508, A0A0P1FEF7)

Pathway: fatty acid beta-oxidation (lipid metabolism) in Thalassovita gelatinovora.
